Chloroalkane and chloroalkene degradation - Moorena producens
KEGG pathway mpro00625
Organism: Moorena producens (Prokaryotes > Bacteria > Cyanobacteriota > Moorena)
The steps and any description are KEGG's general ones. This genome's genes are matched to them by orthology.
Class: Metabolism > Xenobiotics biodegradation and metabolism

Reactions
  Chloroacetaldehyde => Chloroacetic acid. Chloroacetaldehyde + NAD+ + H2O <=> Chloroacetic acid + NADH + H+ (R05286, EC 1.2.1.3). Catalysed by aldehyde dehydrogenase (NAD+): BJP34_10025, BJP34_23735.
  trans-3-Chloro-2-propene-1-ol => trans-3-Chloroallyl aldehyde. trans-3-Chloro-2-propene-1-ol + NAD+ <=> trans-3-Chloroallyl aldehyde + NADH + H+ (R05233, EC 1.1.1.1). Catalysed by S-(hydroxymethyl)glutathione dehydrogenase / alcohol dehydrogenase: BJP34_04595.
  trans-3-Chloroallyl aldehyde => trans-3-Chloroacrylic acid. trans-3-Chloroallyl aldehyde + H2O <=> trans-3-Chloroacrylic acid + 2 H+ (R05237, EC 1.2.1.3). Catalysed by aldehyde dehydrogenase (NAD+): BJP34_10025, BJP34_23735.
  cis-3-Chloro-2-propene-1-ol => cis-3-Chloroallyl aldehyde. cis-3-Chloro-2-propene-1-ol + NAD+ <=> cis-3-Chloroallyl aldehyde + NADH + H+ (R05234, EC 1.1.1.1). Catalysed by S-(hydroxymethyl)glutathione dehydrogenase / alcohol dehydrogenase: BJP34_04595.
  cis-3-Chloroallyl aldehyde => cis-3-Chloroacrylic acid. cis-3-Chloroallyl aldehyde + H2O <=> cis-3-Chloroacrylic acid + 2 H+ (R05238, EC 1.2.1.3). Catalysed by aldehyde dehydrogenase (NAD+): BJP34_10025, BJP34_23735.
